S-adenosylmethioninamine biosynthesis in Cocos nucifera

Class: Amine and polyamine biosynthesis. Proteins placed by automatic annotation (unreviewed entries).

Sub-pathway: S-adenosylmethioninamine from S-adenosyl-L-methionine
Step 1 of 1: adenosylmethionine decarboxylase (EC 4.1.1.50). Genes: COCNU_01G003970 (A0A8K0HUK8), COCNU_11G012370 (A0A8K0IQU9), COCNU_12G004230 (A0A8K0IRJ0)
  S-adenosyl-L-methionine + H(+) = S-adenosyl 3-(methylsulfanyl)propylamine + CO2 [RHEA:15981]
